IMP biosynthesis via de novo pathway in Algisphaera agarilytica

Class: Purine metabolism. Proteins placed by automatic annotation (unreviewed entries).

Sub-pathway: N(1)-(5-phospho-D-ribosyl)glycinamide from 5-phospho-alpha-D-ribose 1-diphosphate
Step 1 of 2: amidophosphoribosyltransferase (EC 2.4.2.14). Genes: purF (HNQ40_002686, A0A7X0H7T9)
  5-phospho-beta-D-ribosylamine + L-glutamate + diphosphate = 5-phospho-alpha-D-ribose 1-diphosphate + L-glutamine + H2O [RHEA:14905]
Step 2 of 2: phosphoribosylamine--glycine ligase (EC 6.3.4.13). Genes: purD (HNQ40_001998, A0A7X0H6X4)
  5-phospho-beta-D-ribosylamine + glycine + ATP = N(1)-(5-phospho-beta-D-ribosyl)glycinamide + ADP + phosphate + H(+) [RHEA:17453]

Sub-pathway: N(2)-formyl-N(1)-(5-phospho-D-ribosyl)glycinamide from N(1)-(5-phospho-D-ribosyl)glycinamide (10-formyl THF route)
Step 1 of 1: phosphoribosylglycinamide formyltransferase 1 (EC 2.1.2.2). Genes: purN (HNQ40_003257, A0A7X0HB32)
  N(1)-(5-phospho-beta-D-ribosyl)glycinamide + (6R)-10-formyltetrahydrofolate = N(2)-formyl-N(1)-(5-phospho-beta-D-ribosyl)glycinamide + (6S)-5,6,7,8-tetrahydrofolate + H(+) [RHEA:15053]

Sub-pathway: 5-amino-1-(5-phospho-D-ribosyl)imidazole from N(2)-formyl-N(1)-(5-phospho-D-ribosyl)glycinamide
Step 1 of 2: phosphoribosylformylglycinamidine synthase (EC 6.3.5.3). Genes: purL (HNQ40_000357, A0A7X0LJF4)
  N(2)-formyl-N(1)-(5-phospho-beta-D-ribosyl)glycinamide + L-glutamine + ATP + H2O = 2-formamido-N(1)-(5-O-phospho-beta-D-ribosyl)acetamidine + L-glutamate + ADP + phosphate + H(+) [RHEA:17129]
Step 2 of 2: phosphoribosylformylglycinamidine cyclo-ligase (EC 6.3.3.1). Genes: purM (HNQ40_002131, A0A7X0H6S5)
  2-formamido-N(1)-(5-O-phospho-beta-D-ribosyl)acetamidine + ATP = 5-amino-1-(5-phospho-beta-D-ribosyl)imidazole + ADP + phosphate + H(+) [RHEA:23032]

Sub-pathway: 5-amino-1-(5-phospho-D-ribosyl)imidazole-4-carboxylate from 5-amino-1-(5-phospho-D-ribosyl)imidazole (N5-CAIR route)
Step 1 of 2: 5-(carboxyamino)imidazole ribonucleotide synthase (EC 6.3.4.18). Genes: purK (HNQ40_000796, A0A7X0H4A2)
  5-amino-1-(5-phospho-beta-D-ribosyl)imidazole + hydrogencarbonate + ATP = 5-carboxyamino-1-(5-phospho-D-ribosyl)imidazole + ADP + phosphate + 2 H(+) [RHEA:19317]
Step 2 of 2: 5-(carboxyamino)imidazole ribonucleotide mutase (EC 5.4.99.18). Genes: purE (HNQ40_001370, A0A7X0H840)
  5-carboxyamino-1-(5-phospho-D-ribosyl)imidazole + H(+) = 5-amino-1-(5-phospho-D-ribosyl)imidazole-4-carboxylate [RHEA:13193]

Sub-pathway: 5-amino-1-(5-phospho-D-ribosyl)imidazole-4-carboxamide from 5-amino-1-(5-phospho-D-ribosyl)imidazole-4-carboxylate
Step 1 of 2: phosphoribosylaminoimidazolesuccinocarboxamide synthase (EC 6.3.2.6). Genes: purC (HNQ40_001972, A0A7X0H6E8)
  5-amino-1-(5-phospho-D-ribosyl)imidazole-4-carboxylate + L-aspartate + ATP = (2S)-2-[5-amino-1-(5-phospho-beta-D-ribosyl)imidazole-4-carboxamido]succinate + ADP + phosphate + 2 H(+) [RHEA:22628]
Step 2 of 2: adenylosuccinate lyase (EC 4.3.2.2). Genes: HNQ40_000536 (A0A7X0LIY3)
  (2S)-2-[5-amino-1-(5-phospho-beta-D-ribosyl)imidazole-4-carboxamido]succinate = 5-amino-1-(5-phospho-beta-D-ribosyl)imidazole-4-carboxamide + fumarate [RHEA:23920]
  N(6)-(1,2-dicarboxyethyl)-AMP = fumarate + AMP [RHEA:16853]

Sub-pathway: formate from 10-formyl-5,6,7,8-tetrahydrofolate
Step 1 of 1: formyltetrahydrofolate deformylase (EC 3.5.1.10). Genes: purU (HNQ40_001456, A0A7X0H5J1)
  (6R)-10-formyltetrahydrofolate + H2O = (6S)-5,6,7,8-tetrahydrofolate + formate + H(+) [RHEA:19833]
